# Cell cycle organisation > DNA replication > elongation > DNA polymerase epsilon complex > catalytic component POL2/POLE1

Organism: Oryza alta
Source: MapMan bin assignment (PLAZA 5.0)

Genes assigned to this bin (2):
- GWHGAZTO018646
- GWHGAZTO070252

Identifier: 13.2.3.3.1
Parent bin: Cell cycle organisation > DNA replication > elongation > DNA polymerase epsilon complex
